AGORA2 Veillonella ratti ACS 216 V Col6b: Aminobenzoate degradation
Organism: Veillonella ratti ACS 216 V Col6b
3 reactions and 3 genes.

- 4-hydroxybenzoate + H+ ⇌ CO2 + Phenol in the cytosol. 4 hydroxybenzoate carboxy lyase phenol forming, encoded by g.28045.CDS.1647.
- 4-nitrophenyl phosphate(2-) + H2O → H+ + phosphate + 4-Hydroxynitrobenzene, p-Nitrophenol in the cytosol. 4-Nitrophenyl phosphate phosphohydrolase (EC 3.1.3.1, 3.1.3.2, 3.1.3.41), encoded by g.28045.CDS.1022.
- Benzamide + H2O → benzoate + Ammonium in the cytosol. Acylamide aminohydrolase (EC 3.5.1.4), encoded by g.28045.CDS.1491.

Genes: g.28045.CDS.1647, g.28045.CDS.1022, g.28045.CDS.1491